Organism: Aureimonas fodinaquatilis. Proteins placed by automatic annotation (unreviewed entries).

Sub-pathway: phosphatidylethanolamine from CDP-diacylglycerol
Step 2 of 2: phosphatidylserine decarboxylase (EC 4.1.1.65). Genes: psd (FPY71_06585, A0A5B0DUR3)
  a 1,2-diacyl-sn-glycero-3-phospho-L-serine + H(+) = a 1,2-diacyl-sn-glycero-3-phosphoethanolamine + CO2 [RHEA:20828]

Pathway: phosphatidylethanolamine biosynthesis (phospholipid metabolism) in Aureimonas fodinaquatilis.
